Pathway: Leukocyte transendothelial migration - Microtus oregoni (creeping vole)
KEGG pathway morg04670
Organism: Microtus oregoni (creeping vole) (Eukaryotes > Animals > Mammals > Rodents)
Projected from a reference pathway through KEGG orthologs, so not all of it need apply to this organism.
Class: Organismal Systems > Immune system

[Interactions and regulation (reference wiring, genes placed by orthology)]
* Rapgef4/Rapgef3/121439272 [RAPGEF4] activates the complex of Rap1b/121437958 [RAP1A]/121449757 [RAP1A] + Rassf5.
* The complex of Rap1b/121437958 [RAP1A]/121449757 [RAP1A] + Rassf5 activates the complex of Itgb1 + Itga4, the complex of Itgal + Itgb2/121461648 [ITGB2] and the complex of Itgam + Itgb2/121461648 [ITGB2].
* The complex of Itgal + Itgb2/121461648 [ITGB2] activates Vav3/Vav1/Vav2.
* The complex of Itgal + Itgb2/121461648 [ITGB2] acts indirectly on Ptk2b.
* Vav3/Vav1/Vav2 activates Rhoa/121439342 [RHOA].
* Rhoa/121439342 [RHOA] activates 121443343 [ROCK1] group (121443343 [ROCK1], 121453250 [ROCK1], 121432519 [ROCK2], 121438936 [ROCK2]).
* 121443343 [ROCK1] group activates Myl2 group (Myl2, Myl7, Myl9, Myl10, Myl11, 121434627 [MYL12], 121434628 [MYL12], 121435605 [MYL12], 121458958 [MYL12], 121459022 [MYL12]).
* Ptk2b acts indirectly on Vav3/Vav1/Vav2.
* Vav3/Vav1/Vav2 activates Rac2, Cdc42 and Rac1.
* Jam3 binds the complex of Itgb2/121461648 [ITGB2] + Itgam.
* F11r binds the complex of Itgb2/121461648 [ITGB2] + Itgal.
* Vcam1 binds the complex of Itgb1 + Itga4 and Ezr/121443141 [MSN]/121445204 [MSN].
* Vcam1 acts indirectly on Pik3ca group (Pik3ca, Pik3cb, Pik3r1, Pik3r2, 121441780 [PIK3CA_B_D], 121448116 [PIK3CA_B_D], 121448002 [PIK3R1_2_3]).
* Ezr/121443141 [MSN]/121445204 [MSN] acts indirectly on 121432295 [ACTB_G1] group (121432295 [ACTB_G1], 121444092 [ACTB_G1], 121444606 [ACTB_G1], 121445957 [ACTB_G1], 121464249 [ACTB_G1], 121464845 [ACTB_G1], 121465257 [ACTB_G1]).
* Pik3ca group acts indirectly on Rac1.
* Rac1 activates the complex of 121442574 [CYBB]/121442637 [CYBB] + 121447375 [CYBA] + Ncf2 + Ncf1 + Ncf4.
* Ezr/121443141 [MSN]/121445204 [MSN] binds Icam1.
* Icam1 binds the complex of Itgal + Itgb2/121461648 [ITGB2].
* Icam1 activates Plcg1/Plcg2.
* Icam1 acts indirectly on Rhoa/121439342 [RHOA].
* Rhoa/121439342 [RHOA] acts indirectly on Ptk2, Pxn and Bcar1.
* 121443343 [ROCK1] group activates Myl2 group by phosphorylation.
* Myl2 group activates 121432295 [ACTB_G1] group.
* 121432295 [ACTB_G1] group binds Ctnna3 group (Ctnna3, Ctnna2, 121442927 [CTNNA], 121453178 [CTNNA]).
* Ctnna3 group binds Ctnnb1.
* Thy1 binds the complex of Itgam + Itgb2/121461648 [ITGB2].
* Thy1 inhibits Arhgap35/Arhgap5.
* Arhgap35/Arhgap5 inhibits Rhoa/121439342 [RHOA].
* Cxcl12 binds Cxcr4.
* Cxcr4 binds Gnai3 group (Gnai3, Gnai2, 121434752 [GNAI], 121437910 [GNAI], 121458947 [GNAI]).
* Cxcr4 acts indirectly on Ptk2b.
* Gnai3 group activates Pik3ca group.
* Pik3ca group activates Itk/Txk.
* Itk/Txk activates Vav3/Vav1/Vav2.
* Jam2 binds the complex of Itgb1 + Itga4.
* 121444539 [CD99] binds 121444539 [CD99].
* Pecam1 binds Ctnnb1.
* Pecam1 dissociates from Pecam1.
* Prkca/Prkcb/Prkcg acts indirectly on Ptk2, Pxn and Bcar1.
* Rap1b/121437958 [RAP1A]/121449757 [RAP1A] inhibits Rhoa/121439342 [RHOA] and Sipa1.
* Rap1b/121437958 [RAP1A]/121449757 [RAP1A] binds Afdn.
* Cldn25 group (Cldn25, Cldn15, Cldn3, Cldn19, Cldn11, Cldn7, Cldn10, Cldn14, Cldn23, Cldn9, Cldn6, Cldn18, Cldn1, Cldn5, Cldn16, Cldn17, Cldn8, Cldn20, Ocln, Esam, 121434779 [CLDN], 121437001 [CLDN], 121437012 [CLDN], 121437195 [CLDN], 121441206 [CLDN], 121441213 [CLDN], 121441215 [CLDN], 121441216 [CLDN], 121441296 [CLDN], 121441323 [CLDN], 121441326 [CLDN], 121441327 [CLDN], 121441328 [CLDN], 121444459 [CLDN], 121445912 [CLDN], 121446091 [CLDN], 121459030 [CLDN], 121462245 [CLDN], 121462411 [CLDN]) binds Cldn25 group.
* Cdh5 binds Ctnnd1 and Ctnnb1.
* Cdh5 dissociates from Cdh5.

[Genes]
* 121441780: phosphatidylinositol 4,5-bisphosphate 3-kinase catalytic subunit delta isoform-like [K00922; EC 2.7.1.153]
* 121448116: phosphatidylinositol 4,5-bisphosphate 3-kinase catalytic subunit delta isoform isoform X1 [K00922; EC 2.7.1.153]
* Pik3ca (121453059): phosphatidylinositol 4,5-bisphosphate 3-kinase catalytic subunit alpha isoform [K00922; EC 2.7.1.153]
* Pik3cb (121464321): phosphatidylinositol 4,5-bisphosphate 3-kinase catalytic subunit beta isoform isoform X1 [K00922; EC 2.7.1.153]
* Plcg1 (121460138): 1-phosphatidylinositol 4,5-bisphosphate phosphodiesterase gamma-1 isoform X1 [K01116; EC 3.1.4.11]
* Mmp2 (121446989): matrix metalloproteinase-2 (gelatinase A) [K01398; EC 3.4.24.24]
* Mmp9 (121460023): matrix metalloproteinase-9 (gelatinase B) [K01403; EC 3.4.24.35]
* Ctnnb1 (121464283): catenin beta-1 [K02105]
* 121448002: phosphatidylinositol 3-kinase regulatory subunit gamma isoform X1 [K02649]
* Pik3r1 (121455952): phosphatidylinositol 3-kinase regulatory subunit alpha isoform X1 [K02649]
* Pik3r2 (121462841): phosphatidylinositol 3-kinase regulatory subunit beta [K02649]
* Prkca (121436286): protein kinase C alpha type [K02677; EC 2.7.11.13]
* Cxcr4 (121446134): C-X-C chemokine receptor type 4 [K04189]
* Rapgef4 (121433185): rap guanine nucleotide exchange factor 4 isoform X1 [K04351]
* 121439272: rap guanine nucleotide exchange factor 4 isoform X1 [K04351]
* 121437958: ras-related protein Rap-1A [K04353]
* 121449757: ras-related protein Rap-1A [K04353]
* Rac1 (121464919): ras-related C3 botulinum toxin substrate 1 [K04392]
* Cdc42 (121448012): cell division control protein 42 homolog isoform X1 [K04393]
* Mapk14 (121435212): mitogen-activated protein kinase 14 isoform X1 [K04441; EC 2.7.11.24]
* Mapk13 (121435574): mitogen-activated protein kinase 13 [K04441; EC 2.7.11.24]
* Mapk12 (121461212): mitogen-activated protein kinase 12 isoform X1 [K04441; EC 2.7.11.24]
* Mapk11 (121461365): mitogen-activated protein kinase 11 isoform X1 [K04441; EC 2.7.11.24]
* 121439342: transforming protein RhoA-like isoform X1 [K04513]
* Rhoa (121464173): transforming protein RhoA [K04513]
* 121443343: Rho-associated protein kinase 1 [K04514; EC 2.7.11.39]
* 121453250: Rho-associated protein kinase 1 [K04514; EC 2.7.11.39]
* 121434752: guanine nucleotide-binding protein G(i) subunit alpha-1 [K04630]
* 121437910: guanine nucleotide-binding protein G(i) subunit alpha-3 [K04630]
* Gnai3 (121446778): guanine nucleotide-binding protein G(i) subunit alpha-3 [K04630]
* 121458947: guanine nucleotide-binding protein G(i) subunit alpha-1 [K04630]
* Gnai2 (121464390): guanine nucleotide-binding protein G(i) subunit alpha-2 [K04630]
* Ctnnd1 (121439253): catenin (cadherin-associated protein), delta 1 [K05690]
* 121442927: catenin alpha-1 [K05691]
* Ctnna3 (121450382): catenin alpha-3 [K05691]
* 121453178: catenin alpha-1 [K05691]
* Ctnna2 (121466212): catenin alpha-2 isoform X1 [K05691]
* 121432295: actin, cytoplasmic 1-like [K05692]
* 121444092: actin, cytoplasmic 2 [K05692]
* 121444606: actin, cytoplasmic 2 [K05692]
* 121445957: actin, cytoplasmic 1 [K05692]
* 121464249: actin, cytoplasmic 1-like [K05692]
* 121464845: actin, cytoplasmic 1 [K05692]
* 121465257: actin, cytoplasmic 2-like [K05692]
* Actn4 (121450140): alpha-actinin-4 isoform X1 [K05699]
* Actn1 (121452203): alpha-actinin-1 isoform X1 [K05699]
* Vcl (121438647): vinculin isoform X1 [K05700]
* Afdn (121466553): afadin [K05702]
* Itgal (121457663): integrin alpha-L [K05718]
* Itgb1 (121446963): integrin beta-1 isoform X1 [K05719]
* Ptk2 (121461246): focal adhesion kinase 1 isoform X1 [K05725; EC 2.7.10.2]
* Bcar1 (121446990): breast cancer anti-estrogen resistance protein 1 isoform X1 [K05726]
* Vav3 (121450228): guanine nucleotide exchange factor VAV3 isoform X1 [K05730]
* Vav1 (121459399): proto-oncogene vav [K05730]
* Vav2 (121462677): guanine nucleotide exchange factor VAV2 isoform X1 [K05730]
* Arhgap35 (121450220): rho GTPase-activating protein 35 [K05732]
* Pxn (121445985): paxillin isoform X1 [K05760]
* 121443141: moesin-like [K05763]
* 121445204: moesin [K05763]
* Plcg2 (121447066): 1-phosphatidylinositol 4,5-bisphosphate phosphodiesterase gamma-2 [K05859; EC 3.1.4.11]
* Ptk2b (121455807): focal adhesion kinase 2 [K05871; EC 2.7.10.2]
* 121434779: claudin-12 [K06087]
* 121437001: claudin-2 [K06087]
* 121437012: claudin-2 [K06087]
* 121437195: claudin-2 [K06087]
* Cldn25 (121438193): putative claudin-25 [K06087]
* 121441206: claudin-34-like [K06087]
* 121441213: claudin-34-like [K06087]
* 121441215: claudin-34-like [K06087]
* 121441216: claudin-34-like [K06087]
* 121441296: claudin-34-like [K06087]
* 121441323: claudin-34-like [K06087]
* 121441326: claudin-34-like [K06087]
* 121441327: claudin-34-like [K06087]
* 121441328: claudin-34-like [K06087]
* 121444459: claudin-2 [K06087]
* 121445912: LOW QUALITY PROTEIN: claudin-13-like [K06087]
* 121446091: claudin-4 [K06087]
* Cldn15 (121446314): claudin-15 [K06087]
* Cldn3 (121446536): claudin-3 [K06087]
* Cldn19 (121448772): claudin-19 [K06087]
* Cldn11 (121452858): claudin-11 [K06087]
* Cldn7 (121456578): claudin-7 [K06087]
* Cldn10 (121457798): claudin-10 isoform X1 [K06087]
* 121459030: claudin-12 [K06087]
* Cldn14 (121461980): claudin-14 [K06087]
* 121462245: claudin-22 [K06087]
* Cldn23 (121462296): claudin-23 [K06087]
* 121462411: claudin-22-like [K06087]
* Cldn9 (121463937): claudin-9 [K06087]
* Cldn6 (121463954): claudin-6 [K06087]
* Cldn18 (121464561): claudin-18 isoform X1 [K06087]
* Cldn1 (121464945): claudin-1 [K06087]
* Cldn5 (121464964): claudin-5 [K06087]
* Cldn16 (121465173): claudin-16 [K06087]
* Cldn17 (121465242): claudin-17 [K06087]
* Cldn8 (121465346): claudin-8 [K06087]
* Cldn20 (121466387): claudin-20 [K06087]
* Ocln (121455982): occludin [K06088]
* F11r (121442097): junctional adhesion molecule A [K06089]
* Vasp (121450139): vasodilator-stimulated phosphoprotein isoform X1 [K06274]
* Itgam (121457744): integrin alpha-M isoform X1 [K06461]
* Itgb2 (121435487): integrin beta-2 [K06464]
* 121461648: integrin beta-2-like protein [K06464]
* Pecam1 (121436137): platelet/endothelial cell adhesion molecule [K06471]
* Itga4 (121439315): integrin alpha-4 [K06483]
* Icam1 (121451925): intercellular adhesion molecule 1 isoform X1 [K06490]
* Thy1 (121438374): thy-1 membrane glycoprotein isoform X1 [K06514]
* 121444539: CD99 antigen-like [K06520]
* Vcam1 (121451870): vascular cell adhesion protein 1 [K06527]
* Cdh5 (121447535): cadherin-5 [K06533]
* Jam2 (121465411): junctional adhesion molecule B isoform X1 [K06735]
* Jam3 (121451492): junctional adhesion molecule C isoform X1 [K06785]
* Esam (121451741): endothelial cell-selective adhesion molecule [K06787]
* 121444074: LOW QUALITY PROTEIN: tyrosine-protein phosphatase non-receptor type 11-like [K07293; EC 3.1.3.48]
* 121445401: tyrosine-protein phosphatase non-receptor type 11-like [K07293; EC 3.1.3.48]
* 121445448: tyrosine-protein phosphatase non-receptor type 11-like [K07293; EC 3.1.3.48]
* 121445466: tyrosine-protein phosphatase non-receptor type 11-like [K07293; EC 3.1.3.48]
* 121445498: tyrosine-protein phosphatase non-receptor type 11-like [K07293; EC 3.1.3.48]
* 121445512: tyrosine-protein phosphatase non-receptor type 11-like [K07293; EC 3.1.3.48]
* 121445529: tyrosine-protein phosphatase non-receptor type 11-like [K07293; EC 3.1.3.48]
* Ptpn11 (121445850): tyrosine-protein phosphatase non-receptor type 11 isoform X1 [K07293; EC 3.1.3.48]
* 121446943: LOW QUALITY PROTEIN: tyrosine-protein phosphatase non-receptor type 11-like [K07293; EC 3.1.3.48]
* Itk (121463768): IL2-inducible T-cell kinase [K07363; EC 2.7.10.2]
* Rap1b (121461538): ras-related protein Rap-1b [K07836]
* Rac2 (121461239): ras-related C3 botulinum toxin substrate 2 [K07860]
* Rhoh (121460849): Ras homolog gene family, member H [K07873]
* Ezr (121466449): ezrin [K08007]
* 121447375: cytochrome b-245 light chain [K08009]
* Ncf2 (121455185): neutrophil cytosol factor 2 isoform X1 [K08010]
* Ncf1 (121446343): neutrophil cytosol factor 1 isoform X1 [K08011]
* Ncf4 (121461405): neutrophil cytosol factor 4 [K08012]
* Sipa1 (121454609): signal-induced proliferation-associated gene 1 [K08013]
* Rapgef3 (121441440): Rap guanine nucleotide exchange factor 3 [K08014]
* Rassf5 (121446373): ras association domain-containing protein 5 isoform X1 [K08015]
* Txk (121460688): tyrosine-protein kinase TXK [K08016; EC 2.7.10.2]
* Cxcl12 (121437111): C-X-C motif chemokine 12 [K10031]
* Myl2 (121446255): myosin regulatory light chain 2, ventricular/cardiac muscle isoform [K10351]
* Myl7 (121459703): myosin regulatory light chain 2, atrial isoform [K12754]
* Myl9 (121460155): myosin regulatory light polypeptide 9 [K12755]
* Myl10 (121446362): myosin regulatory light chain 10 [K12756]
* 121434627: myosin regulatory light polypeptide 9 isoform X1 [K12757]
* 121434628: myosin regulatory light chain 12B [K12757]
* 121435605: myosin regulatory light chain 12B-like isoform X1 [K12757]
* 121458958: myosin regulatory light chain 12B [K12757]
* 121459022: myosin regulatory light polypeptide 9 isoform X1 [K12757]
* Myl11 (121457805): myosin regulatory light chain 2, skeletal muscle isoform [K12758]
* Arhgap5 (121452374): rho GTPase-activating protein 5 isoform X1 [K13709]
* 121432519: Rho-associated protein kinase 2 [K17388; EC 2.7.11.39]
* 121438936: Rho-associated protein kinase 2 [K17388; EC 2.7.11.39]
* Prkcb (121458065): protein kinase C beta type [K19662; EC 2.7.11.13]
* Prkcg (121449728): protein kinase C gamma type [K19663; EC 2.7.11.13]
* 121442574: cytochrome b-245 heavy chain [K21421; EC 1.-.-.-]
* 121442637: cytochrome b-245 heavy chain-like [K21421; EC 1.-.-.-]
